AGORA2 Blastococcus massiliensis AP3: Glycolysis/gluconeogenesis
Organism: Blastococcus massiliensis AP3
27 reactions and 36 genes.

reaction | equation | compartment | EC | gene rule | PMID
alcohol dehydrogenase (ethanol) | Ethanol + NAD+ ⇌ Acetaldehyde + H+ + NADH | cytosol | 1.1.1.1, 1.1.1.71 | (g.208017.CDS.2745 or g.208017.CDS.3486 or g.208017.CDS.2623 or g.208017.CDS.632 or g.208017.CDS.465 or g.208017.CDS.2761) or (g.208017.CDS.2745 or g.208017.CDS.3486 or g.208017.CDS.2623 or g.208017.CDS.632 or g.208017.CDS.465 or g.208017.CDS.2761) | -
Aldehyde Dehydrogenase (Acetaldehyde, NAD) | Acetaldehyde + H2O + NAD+ → Acetate + 2 H+ + NADH | cytosol | 1.2.1.3, 1.2.1.5 | g.208017.CDS.1296 or g.208017.CDS.3508 or g.208017.CDS.3692 | -
Acetyl Coenzyme A Synthetase | Acetate + ATP + CoA → Acetyl-CoA + AMP + Diphosphate | cytosol | 6.2.1.1 | g.208017.CDS.1114 | -
pyruvate dehydrogenase (dihydrolipoamide) reversible | S-Acetyldihydrolipoamide + CoA ⇌ Acetyl-CoA + dihydrolipoamide | cytosol | 2.3.1.12 | g.208017.CDS.2682 | -
pyruvate dehydrogenase (dihydrolipoamide dehydrogenase) | dihydrolipoamide + NAD+ → H+ + lipoamide + NADH | cytosol | 1.8.1.4 | g.208017.CDS.23 or g.208017.CDS.2493 | -
Enolase | D-Glycerate 2-phosphate ⇌ H2O + Phosphoenolpyruvate | cytosol | 4.2.1.11 | g.208017.CDS.1137 or g.208017.CDS.2683 | -
Pyruvate Kinase | ADP + H+ + Phosphoenolpyruvate → ATP + Pyruvate | cytosol | 2.7.1.40 | g.208017.CDS.517 | -
L-Lactate Dehydrogenase | L-lactate + NAD+ ⇌ H+ + NADH + Pyruvate | cytosol | 1.1.1.27 | g.208017.CDS.66 or g.208017.CDS.66 | -
Pyruvate,phosphate dikinase. | ATP + phosphate + Pyruvate → AMP + H+ + Phosphoenolpyruvate + Diphosphate | cytosol | 2.7.9.1 | g.208017.CDS.333 | -
aldose 1-epimerase (glucose), reversible | beta D-glucose ⇌ D-glucose | cytosol | 5.1.3.3 | g.208017.CDS.2098 | -
glucose-1-phosphate adenylyltransferase | ATP + D-Glucose 1-phosphate + H+ → ADP alpha-D-glucoside(2-) + Diphosphate | cytosol | 2.7.7.27 | (g.208017.CDS.1115 or g.208017.CDS.1159) and unknown gene | -
Phosphoenolpyruvate Carboxykinase (GTP) | GTP + Oxaloacetate → CO2 + GDP + Phosphoenolpyruvate | cytosol | 4.1.1.32 | g.208017.CDS.3466 or g.208017.CDS.377 | -
Phosphofructokinase | ATP + D-Tagatose 6-phosphate → ADP + H+ + D-Tagatose 1,6-biphosphate | cytosol | 2.7.1.11 | g.208017.CDS.278 | -
Phosphoglycerate Mutase | D-Glycerate 2-phosphate ⇌ 3-Phospho-D-glycerate | cytosol | 5.4.2.1, 5.4.2.11, 5.4.2.12 | g.208017.CDS.2239 or g.208017.CDS.2113 | -
Phosphoglycerate Kinase | 3-Phospho-D-glycerate + ATP ⇌ 3-Phospho-D-glyceroyl phosphate + ADP | cytosol | 2.7.2.3 | g.208017.CDS.3372 | -
Diphosphoglyceromutase | 3-Phospho-D-glyceroyl phosphate ⇌ 2,3-bisphosphonato-D-glycerate(5-) + H+ | cytosol | 5.4.2.4 | g.208017.CDS.2054 | -
Glyceraldehyde-3-Phosphate Dehydrogenase | Glyceraldehyde 3-phosphate + NAD+ + phosphate ⇌ 3-Phospho-D-glyceroyl phosphate + H+ + NADH | cytosol | 1.2.1.12, 1.2.1.59 | g.208017.CDS.3669 | -
Phosphoglucomutase | D-Glucose 1-phosphate ⇌ D-Glucose 6-phosphate | cytosol | 5.4.2.2, 5.4.2.5, 5.4.2.8 | g.208017.CDS.2292 | -
alpha-D-Glucose 6-phosphate ketol-isomerase | D-Glucose 6-phosphate ⇌ beta-D-glucose 6-phosphate | cytosol | 5.3.1.9 | g.208017.CDS.3693 | -
beta-D-Glucose 6-phosphate ketol-isomerase | beta-D-glucose 6-phosphate ⇌ D-Fructose 6-phosphate | cytosol | 5.3.1.9 | g.208017.CDS.3693 | -
Phosphofructokinase | ATP + D-Fructose 6-phosphate → ADP + D-Fructose 1,6-bisphosphate + H+ | cytosol | 2.7.1.11 | g.208017.CDS.278 | -
Fructose-Bisphosphate Aldolase | D-Fructose 1,6-bisphosphate ⇌ Dihydroxyacetone phosphate + Glyceraldehyde 3-phosphate | cytosol | 4.1.2.13 | g.208017.CDS.2355 | -
Triose-Phosphate Isomerase | Dihydroxyacetone phosphate ⇌ Glyceraldehyde 3-phosphate | cytosol | 5.3.1.1 | g.208017.CDS.3310 | -
Fructose-Bisphosphatase | D-Fructose 1,6-bisphosphate + H2O → D-Fructose 6-phosphate + phosphate | cytosol | 3.1.3.11 | g.208017.CDS.1877 or (g.208017.CDS.1107 or g.208017.CDS.2789) | -
Glucose-6-Phosphate Isomerase | D-Glucose 6-phosphate ⇌ D-Fructose 6-phosphate | cytosol | 5.3.1.9 | g.208017.CDS.3693 | -
phosphoglucomutase | beta D-Glucose 1-phosphate ⇌ beta-D-glucose 6-phosphate | cytosol | 5.4.2.2 | g.208017.CDS.2292 or g.208017.CDS.2292 | -
D-Glyceraldehyde:NAD+ Oxidoreductase Ec:1.2.1.3 | D-Glyceraldehyde + H2O + NAD+ ⇌ D-glycerate + 2 H+ + NADH | cytosol | 1.2.1.3 | g.208017.CDS.3508 or g.208017.CDS.1296 or g.208017.CDS.3692 | -

Genes: g.208017.CDS.1114, g.208017.CDS.2745, g.208017.CDS.3486, g.208017.CDS.2623, g.208017.CDS.632, g.208017.CDS.465, g.208017.CDS.2761, g.208017.CDS.1296, g.208017.CDS.3508, g.208017.CDS.3692, g.208017.CDS.2054, g.208017.CDS.1137, g.208017.CDS.2683, g.208017.CDS.2355, g.208017.CDS.1877, g.208017.CDS.1107, g.208017.CDS.2789, g.208017.CDS.3693, g.208017.CDS.2098, g.208017.CDS.3669, g.208017.CDS.1115, g.208017.CDS.1159, g.208017.CDS.66, g.208017.CDS.2682, g.208017.CDS.23, g.208017.CDS.2493, g.208017.CDS.3466, g.208017.CDS.377, g.208017.CDS.278, g.208017.CDS.3372, g.208017.CDS.2239, g.208017.CDS.2113, g.208017.CDS.2292, g.208017.CDS.333, g.208017.CDS.517, g.208017.CDS.3310